Pentose phosphate pathway in Streptomyces malaysiensis

Class: Carbohydrate degradation. Proteins placed by automatic annotation (unreviewed entries).

Sub-pathway: D-glyceraldehyde 3-phosphate and beta-D-fructose 6-phosphate from D-ribose 5-phosphate and D-xylulose 5-phosphate (non-oxidative stage)
Step 2 of 3: transaldolase (EC 2.2.1.2). Genes: tal (SMF913_12551, A0A291SMN3)
  D-sedoheptulose 7-phosphate + D-glyceraldehyde 3-phosphate = D-erythrose 4-phosphate + beta-D-fructose 6-phosphate [RHEA:17053]

Sub-pathway: D-ribulose 5-phosphate from D-glucose 6-phosphate (oxidative stage)
Step 1 of 3: glucose-6-phosphate dehydrogenase (NADP(+)) (EC 1.1.1.49); glucose-6-phosphate dehydrogenase [NAD(P)(+)] (EC 1.1.1.363). Genes: zwf (SMF913_27357, A0A2J7YV34), zwf (SMF913_10258, A0A2J7Z1S7), zwf (SMF913_12552, A0A2J7Z8C9)
  D-glucose 6-phosphate + NADP(+) = 6-phospho-D-glucono-1,5-lactone + NADPH + H(+) [RHEA:15841]
Step 2 of 3: 6-phosphogluconolactonase (EC 3.1.1.31). Genes: pgl (SMF913_12554, A0A2J7Z8N1)
  6-phospho-D-glucono-1,5-lactone + H2O = 6-phospho-D-gluconate + H(+) [RHEA:12556]
Step 3 of 3: phosphogluconate dehydrogenase (NADP(+)-dependent, decarboxylating) (EC 1.1.1.44). Genes: SMF913_26383 (A0A2J7YSA4)
  6-phospho-D-gluconate + NADP(+) = D-ribulose 5-phosphate + CO2 + NADPH [RHEA:10116]
